A KEGG organism pathway
Organism: Microbacterium schleiferi (Prokaryotes > Bacteria > Actinomycetota > Microbacterium)
Genes are placed on KEGG's reference pathway by orthology. The organism may not use every step.

[Reactions]
  L-Glutamate => gamma-L-Glutamyl-L-cysteine. ATP + L-Glutamate + L-Cysteine <=> ADP + Orthophosphate + gamma-L-Glutamyl-L-cysteine (R00894, EC 6.3.2.2). Catalysed by glutamate---cysteine ligase / carboxylate-amine ligase: IT882_09155.
  5-Oxoproline => L-Glutamate. ATP + 5-Oxoproline + 2 H2O <=> ADP + Orthophosphate + L-Glutamate (R00251, EC 3.5.2.9). Catalysed by 5-oxoprolinase (ATP-hydrolysing) subunit A: IT882_01850.
  Glutathione => Glutathione disulfide. Hydrogen peroxide + 2 Glutathione <=> Glutathione disulfide + 2 H2O (R00274, EC 1.11.1.9). Catalysed by glutathione peroxidase: IT882_05920, IT882_08280.
  Cys-Gly => Glycine + L-Cysteine. Cys-Gly + H2O <=> L-Cysteine + Glycine (R00899, EC 3.4.11.1, 3.4.11.2). Catalysed by leucyl aminopeptidase: IT882_07910; aminopeptidase N: pepN (IT882_08780).
  R-S-Cysteinylglycine => S-Substituted L-cysteine + Glycine. R-S-Cysteinylglycine + H2O <=> S-Substituted L-cysteine + Glycine (R04951, EC 3.4.11.1, 3.4.11.2). Catalysed by leucyl aminopeptidase: IT882_07910; aminopeptidase N: pepN.
  NADP+ => NADPH. Isocitrate + NADP+ <=> 2-Oxoglutarate + CO2 + NADPH + H+ (R00267, EC 1.1.1.42). Catalysed by isocitrate dehydrogenase: IT882_03165.
  NADP+ => NADPH. 6-Phospho-D-gluconate + NADP+ <=> D-Ribulose 5-phosphate + CO2 + NADPH + H+ (R01528, EC 1.1.1.44). Catalysed by 6-phosphogluconate dehydrogenase: gndA (IT882_10955), gnd (IT882_12525).
  NADP+ => NADPH. beta-D-Glucose 6-phosphate + NADP+ <=> D-Glucono-1,5-lactone 6-phosphate + NADPH + H+ (R02736, EC 1.1.1.363, 1.1.1.49). Catalysed by glucose-6-phosphate 1-dehydrogenase: IT882_14955.

This pathway is Glutathione metabolism - Microbacterium schleiferi.
KEGG pathway msf00480
Class: Metabolism > Metabolism of other amino acids
